alpha-Linolenic acid metabolism - Cyanidioschyzon merolae
KEGG pathway cme00592
Organism: Cyanidioschyzon merolae (Eukaryotes > Plants > Red algae > Bangiophyceae)
Projected from a reference pathway through KEGG orthologs, so not all of it need apply to this organism.
Class: Metabolism > Lipid metabolism

Reactions
  OPC8-CoA => trans-2-Enoyl-OPC8-CoA. OPC8-CoA + FAD <=> trans-2-Enoyl-OPC8-CoA + FADH2 (R07888, EC 1.3.3.6). Catalysed by acyl-CoA oxidase: CYME_CMK115C.
  trans-2-Enoyl-OPC8-CoA => 3-Oxo-OPC8-CoA. 3-Hydroxy-OPC8-CoA <=> trans-2-Enoyl-OPC8-CoA + H2O (R07889, EC 4.2.1.17). Catalysed by enoyl-CoA hydratase/3-hydroxyacyl-CoA dehydrogenase: CYME_CMR380C.
  trans-2-Enoyl-OPC8-CoA => 3-Oxo-OPC8-CoA. 3-Hydroxy-OPC8-CoA + NAD+ <=> 3-Oxo-OPC8-CoA + NADH + H+ (R07890, EC 1.1.1.211, 1.1.1.35). Catalysed by enoyl-CoA hydratase/3-hydroxyacyl-CoA dehydrogenase: CYME_CMR380C.
  OPC6-CoA => trans-2-Enoyl-OPC6-CoA. OPC6-CoA + FAD <=> trans-2-Enoyl-OPC6-CoA + FADH2 (R07892, EC 1.3.3.6). Catalysed by acyl-CoA oxidase: CYME_CMK115C.
  trans-2-Enoyl-OPC6-CoA => 3-Oxo-OPC6-CoA. 3-Hydroxy-OPC6-CoA <=> trans-2-Enoyl-OPC6-CoA + H2O (R07893, EC 4.2.1.17). Catalysed by enoyl-CoA hydratase/3-hydroxyacyl-CoA dehydrogenase: CYME_CMR380C.
  trans-2-Enoyl-OPC6-CoA => 3-Oxo-OPC6-CoA. 3-Hydroxy-OPC6-CoA + NAD+ <=> 3-Oxo-OPC6-CoA + NADH + H+ (R07894, EC 1.1.1.211, 1.1.1.35). Catalysed by enoyl-CoA hydratase/3-hydroxyacyl-CoA dehydrogenase: CYME_CMR380C.
  OPC4-CoA => trans-2-Enoyl-OPC4-CoA. OPC4-CoA + FAD <=> trans-2-Enoyl-OPC4-CoA + FADH2 (R07896, EC 1.3.3.6). Catalysed by acyl-CoA oxidase: CYME_CMK115C.
  trans-2-Enoyl-OPC4-CoA => 3-Oxo-OPC4-CoA. 3-Hydroxy-OPC4-CoA <=> trans-2-Enoyl-OPC4-CoA + H2O (R07897, EC 4.2.1.17). Catalysed by enoyl-CoA hydratase/3-hydroxyacyl-CoA dehydrogenase: CYME_CMR380C.
  trans-2-Enoyl-OPC4-CoA => 3-Oxo-OPC4-CoA. 3-Hydroxy-OPC4-CoA + NAD+ <=> 3-Oxo-OPC4-CoA + NADH + H+ (R07898, EC 1.1.1.211, 1.1.1.35). Catalysed by enoyl-CoA hydratase/3-hydroxyacyl-CoA dehydrogenase: CYME_CMR380C.
  Phosphatidylcholine => (9Z,12Z,15Z)-Octadecatrienoic acid. Phosphatidylcholine + H2O <=> 1-Acyl-sn-glycero-3-phosphocholine + (9Z,12Z,15Z)-Octadecatrienoic acid (R07859, EC 3.1.1.4). Catalysed by TAG lipase / steryl ester hydrolase / phospholipase A2 / LPA acyltransferase: CYME_CMJ049C.
